Siroheme biosynthesis in Novosphingobium silvae

Class: Porphyrin-containing compound metabolism. Proteins placed by automatic annotation (unreviewed entries).

Sub-pathway: sirohydrochlorin from precorrin-2
Step 1 of 1: precorrin-2 dehydrogenase (EC 1.3.1.76). Genes: GR702_13960 (A0A7X4GJE9)
  precorrin-2 + NAD(+) = sirohydrochlorin + NADH + 2 H(+) [RHEA:15613]

Not placed at a step:
Other members. Genes: cobA (GR702_11465, A0A7X4GGW1), cobA (GR702_10660, A0A7X4K7Q1)
